starch biosynthesis

Organism: Rosa chinensis
Source: RchinensisCyc enzyme list, placed on PMN pathways by enzyme name (computationally predicted pathway/genome database)

Reaction steps:
1. β-D-fructofuranose 6-phosphate <=> α-D-glucose 6-phosphate (EC 5.3.1.9; PGLUCISOM-RXN)
   enzyme: glucose-6-phosphate isomerase, encoded by RcHm_v2.0_Chr5g0052031, RcHm_v2.0_Chr6g0245801, RcHm_v2.0_Chr6g0300881, RcHm_v2.0_Chr7g0237251, RcHm_v2.0_Chr7g0237271, RcHm_v2.0_Chr7g0237281, RcHm_v2.0_Chr7g0237311, RcHm_v2.0_Chr7g0237321, RcHm_v2.0_Chr6g0272701
2. D-glucopyranose 6-phosphate <=> α-D-glucopyranose 1-phosphate (EC 5.4.2.2; PHOSPHOGLUCMUT-RXN)
   enzyme: phosphoglucomutase, encoded by RcHm_v2.0_Chr4g0441801, RcHm_v2.0_Chr4g0443511, RcHm_v2.0_Chr1g0363251, RcHm_v2.0_Chr1g0376171
3. H+ + α-D-glucopyranose 1-phosphate + ATP => ADP-α-D-glucose + diphosphate (EC 2.7.7.27; GLUC1PADENYLTRANS-RXN)
   enzyme: glucose-1-phosphate adenylyltransferase, encoded by RcHm_v2.0_Chr2g0084401, RcHm_v2.0_Chr6g0301451, RcHm_v2.0_Chr6g0265271, RcHm_v2.0_Chr4g0417331, RcHm_v2.0_Chr2g0155241
4. ADP-α-D-glucose + a (1→4)-α-D-glucan => ADP + a (1→4)-α-D-glucan (EC 2.4.1.21; GLYCOGENSYN-RXN)
   enzyme: glycogen synthase, encoded by RcHm_v2.0_Chr1g0380511, RcHm_v2.0_Chr5g0002941, RcHm_v2.0_Chr5g0013241, RcHm_v2.0_Chr4g0384801, RcHm_v2.0_Chr2g0109671, RcHm_v2.0_Chr2g0168331
5. a (1→4)-α-D-glucan => a (1,6)-α-D-glucosyl-(1,4)-α-glucan (EC 2.4.1.18; RXN-14371)
   enzyme: 1,4-alpha-glucan branching enzyme, encoded by RcHm_v2.0_Chr5g0012461, RcHm_v2.0_Chr5g0040901, RcHm_v2.0_Chr5g0040911, RcHm_v2.0_Chr3g0472421, RcHm_v2.0_Chr6g0304311
6. n (1,6)-α-D-glucosyl-(1,4)-α-glucan + n H2O => n maltooligosaccharide + n (1,6)-α-D-glucosyl-(1,4)-α-glucan (EC 3.2.1.68; RXN-14380)
   enzyme: Isoamylase, encoded by RcHm_v2.0_Chr6g0291581, RcHm_v2.0_Chr5g0038481, RcHm_v2.0_Chr7g0238421, RcHm_v2.0_Chr4g0398221
7. n (1,6)-α-D-glucosyl-(1,4)-α-glucan => n amylopectin (RXN-14374; location: chloroplast stroma)
   no enzyme is linked to this step in the database
8. ADP-α-D-glucose + n (1→4)-α-D-glucan => ADP + n α-amylose (EC 2.4.1.242; RXN-14378)
   no enzyme is linked to this step in the database
   follows step 4
9. n α-amylose => n amylopectin (EC 2.4.1.18; RXN-14372)
   no enzyme is linked to this step in the database
10. n amylopectin + α-amylose => n starch (RXN-14373)
   no enzyme is linked to this step in the database
   follows step 8, 7

Genes (33): RcHm_v2.0_Chr5g0052031, RcHm_v2.0_Chr6g0245801, RcHm_v2.0_Chr6g0300881, RcHm_v2.0_Chr7g0237251, RcHm_v2.0_Chr7g0237271, RcHm_v2.0_Chr7g0237281, RcHm_v2.0_Chr7g0237311, RcHm_v2.0_Chr7g0237321, RcHm_v2.0_Chr6g0272701, RcHm_v2.0_Chr4g0441801, RcHm_v2.0_Chr4g0443511, RcHm_v2.0_Chr1g0363251, RcHm_v2.0_Chr1g0376171, RcHm_v2.0_Chr2g0084401, RcHm_v2.0_Chr6g0301451, RcHm_v2.0_Chr6g0265271, RcHm_v2.0_Chr4g0417331, RcHm_v2.0_Chr2g0155241, RcHm_v2.0_Chr1g0380511, RcHm_v2.0_Chr5g0002941, RcHm_v2.0_Chr5g0013241, RcHm_v2.0_Chr4g0384801, RcHm_v2.0_Chr2g0109671, RcHm_v2.0_Chr2g0168331, RcHm_v2.0_Chr5g0012461, RcHm_v2.0_Chr5g0040901, RcHm_v2.0_Chr5g0040911, RcHm_v2.0_Chr3g0472421, RcHm_v2.0_Chr6g0304311, RcHm_v2.0_Chr6g0291581, RcHm_v2.0_Chr5g0038481, RcHm_v2.0_Chr7g0238421, RcHm_v2.0_Chr4g0398221

Identifier: PWY-622
Pathway class: Glycogen and Starch Biosynthesis
Part of: superpathway of sucrose and starch metabolism I (non-photosynthetic tissue)
Linked pathways: 3-phospho-D-glycerate -> Calvin-Benson-Bassham cycle; β-D-fructofuranose 6-phosphate -> Calvin-Benson-Bassham cycle; starch -> starch degradation II
Expected taxonomic range: Rhodophyta; Cyanobacteriota; Viridiplantae
Evidence in the reference record: experimental
References: PMID 10929100, 18400487, 23393426, 18815382, 11208806, 21185717, 12239416

Summary (from the reference record of this pathway):
General Background Glycogen and starch, megadalton-sized glucose polymers, are the major reservoir of readily available energy and carbon compounds in most living organisms, ranging from archaea, eubacteria and yeasts, up to higher eukaryotes including plants and animals. Only parasites seem to lack enzymes for the metabolism of these compounds [PMID 12175798]. The linkages between the glucose units in glycogen are comprised of approximately 90% α-1,4 linkages, with the remainder being α-1,6 branch glucosyl linkages. The average chain length is about 12 to 14 glucose units. T he structure of starch in higher plants differs from that of glycogen in animals and bacteria in that amylopectin, a major component of starch, has a highly organized structure designated as tandem-cluster structure, in which the structural unit clusters are tandem-linked to form amylopectin molecules. The tandem-cluster structure of amylopectin is considered to be synthesized by concerted reactions catalyzed by three classes of enzymes, i.e. starch synthase, starch branching enzyme and starch debranching enzyme, each of which is composed of multiple isozymes having different contribution to the cluster structure. In contrast, it is generally accepted that glycogen can be synthesized by a single form of glycogen synthase and glycogen branching enzyme in animals and bacteria. Glycogen and starch synthases are classified in two large and distinct famillies: the mammalian and yeast enzymes utilize UDP-α-D-glucose as the glucosyl group donor (see glycogen biosynthesis), while bacterial and plant enzymes prefer ADP-α-D-glucose (see glycogen biosynthesis I (from ADP-D-Glucose) and starch biosynthesis). It has been reported that cyanobacteria synthesize glycogen while red algae produce floridean-starch with structure that is intermediate between starch and glycogen, and that green algae accumulate amylopectin-like polysaccharides. However, some cyanobacteria have distinct α-polyglucans (which were designated as semi-amylopectin), making them a transition point between glycogen and starch biosynthesis [PMID 15695453]. About This Pathway Starch is an α-glucan. Its counter part in animals is glycogen. There are two types of starch: amylose and amylopectin. Amylose contains up to several thousand α-glucosyl units linked almost exclusively in α(1->4) linkage with very few branches of α(1->6) linkage. Amylose accounts for 30% of starch. Amylopectin, on the other hand is a much more branched molecule and contains up to several million glucosyl residues. Amylopectin accounts for 70% of starch. Starch is synthesized in plastids, including chloroplasts in photosynthetic tissues and amyloplasts in non-photosynthetic tissues such as seeds, roots, and tubers. Starch synthesized in chloroplasts of photosynthetic tissues is degraded to hexoses during the dark period. The derived hexoses are exported to the cytosol and used in sucrose synthesis. But the majority of hexoses derived from starch degradation are converted to triose phosphate which is then transported to the cytosol for sucrose synthesis. Sucrose can be readily transported to non-photosynthetic tissues to support plant growth or for starch synthesis in amyloplasts. The starch biosynthesis pathway depicted here includes both chloroplast and amyloplast pathways. The starting point for chloroplast pathway is fructose-6-phosphate, a product of photosynthetic carbon fixation. The starting point for amyloplast pathway is glucose-1-phosphate, a product of sucrose degradation. Studies from potato, pea, and maize indicate that glucose-6-phosphate, in addition to glucose-1-phosphate, can be imported into the amyloplast and can serve as the starting point for starch biosynthesis [PMID 10929100].
